Organism: Lyngbya aestuarii BL J. Proteins placed by automatic annotation (unreviewed entries).

Member: cysteine desulfurase (EC 2.8.1.7). Genes: iscS (M595_5857, U7QAX6)
  (sulfur carrier)-H + L-cysteine = (sulfur carrier)-SH + L-alanine [RHEA:43892]

Pathway: iron-sulfur cluster biosynthesis (cofactor biosynthesis) in Lyngbya aestuarii BL J.
